AMP biosynthesis via de novo pathway in Fusarium acutatum

Class: Purine metabolism. Proteins placed by automatic annotation (unreviewed entries).

Sub-pathway: AMP from IMP
Step 1 of 2: adenylosuccinate synthase (EC 6.3.4.4). Genes: FACUT_9749 (A0A8H4JJR0), FACUT_5668 (A0A8H4JSD3), FACUT_1900 (A0A8H4K4B4)
  IMP + L-aspartate + GTP = N(6)-(1,2-dicarboxyethyl)-AMP + GDP + phosphate + 2 H(+) [RHEA:15753]
Step 2 of 2: adenylosuccinate lyase (EC 4.3.2.2). Genes: FACUT_6662 (A0A8H4JNN1)
  N(6)-(1,2-dicarboxyethyl)-AMP = fumarate + AMP [RHEA:16853]
  (2S)-2-[5-amino-1-(5-phospho-beta-D-ribosyl)imidazole-4-carboxamido]succinate = 5-amino-1-(5-phospho-beta-D-ribosyl)imidazole-4-carboxamide + fumarate [RHEA:23920]
